Organism: Sporothrix brasiliensis 5110. Proteins placed by automatic annotation (unreviewed entries).

Sub-pathway: L-valine from pyruvate
Step 1 of 4: acetolactate synthase (EC 2.2.1.6). Genes: SPBR_04649 (A0A0C2ELR9)
  2 pyruvate + H(+) = (2S)-2-acetolactate + CO2 [RHEA:25249]
Step 2 of 4: ketol-acid reductoisomerase (NADP(+)) (EC 1.1.1.86); ketol-acid reductoisomerase [NAD(P)(+)] (EC 1.1.1.383). Genes: SPBR_02765 (A0A0C2IVA7)
  (2R)-2,3-dihydroxy-3-methylbutanoate + NADP(+) = (2S)-2-acetolactate + NADPH + H(+) [RHEA:22068]
  (2R,3R)-2,3-dihydroxy-3-methylpentanoate + NADP(+) = (S)-2-ethyl-2-hydroxy-3-oxobutanoate + NADPH + H(+) [RHEA:13493]

Not placed at a step:
Other members. Genes: SPBR_04408 (A0A0C2FR21)

Pathway: L-valine biosynthesis (amino-acid biosynthesis) in Sporothrix brasiliensis 5110.
